# External stimuli response > pathogen > defense mechanisms > WRKY33-dependent plant immunity

Organism: Fragaria vesca
Source: MapMan bin assignment (PLAZA 5.0)

External stimuli response > pathogen > defense mechanisms > WRKY33-dependent plant immunity > WRKY33-activating protein (SIB) (3):
FvH4_6g02470 FvH4_6g25410 FvH4_7g03520

Identifier: 26.9.3.3
Parent bin: External stimuli response > pathogen > defense mechanisms
Child terms with annotated genes: External stimuli response > pathogen > defense mechanisms > WRKY33-dependent plant immunity > WRKY33-activating protein (SIB) (3)
